Pathway: Cationic antimicrobial peptide (CAMP) resistance - Obesumbacterium proteus
KEGG pathway opo01503
Organism: Obesumbacterium proteus (Prokaryotes > Bacteria > Enterobacteria > Obesumbacterium)
Genes are placed on KEGG's reference pathway by orthology. The organism may not use every step.
Class: Human Diseases > Drug resistance: antimicrobial

Cationic antimicrobial peptides (CAMPs) play an important role in host defense against microbial infection and are key components of the innate immune response. These are found among all classes of life ranging from prokaryotes to humans. In addition to the natural peptides, thousands of synthetic variants have been produced. CAMPs weaken the integrity of the bacterial inner and outer membranes and subsequently kill bacterial cells. On the other hand, bacteria have developed a number of mechanisms against CAMPs. These resistance mechanisms include decreased affinity to CAMPs by substitution of anionic cell surface constituents with cationic molecules; biosynthesis and crosslinking of cell envelope components; external trapping mechanisms that bind or neutralize the CAMPs by direct secretion of proteins, or the release of CAMPs binding molecules from the host cell surface; membrane efflux pumps; and production of peptidases.

[Interactions and regulation (reference wiring, genes placed by orthology)]
  C18G peptide activates DSM2777_15015 [phoQ].
  DSM2777_15015 [phoQ] activates DSM2777_15020 [phoP].
  DSM2777_15020 [phoP] induces expression of DSM2777_15715 [pagP], DSM2777_16860 [arnB], DSM2777_16855 [arnC], DSM2777_16850 [arnA], DSM2777_16845 [arnD], arnT, DSM2777_16835 [arnE] and DSM2777_16830 [arnF].
  DSM2777_22910 [basR] induces expression of DSM2777_16860 [arnB], DSM2777_16855 [arnC], DSM2777_16850 [arnA], DSM2777_16845 [arnD], arnT, DSM2777_16835 [arnE], DSM2777_16830 [arnF] and DSM2777_10755 [eptA].
  DSM2777_17190 [sapA] binds DSM2777_17195 [sapB].
  DSM2777_17205 [sapD] binds DSM2777_17195 [sapB].
  DSM2777_17210 [sapF] binds DSM2777_17200 [sapC].
  DSM2777_07915 [cutF] activates cpxA.
  cpxA activates DSM2777_03295 [cpxR].
  DSM2777_03295 [cpxR] induces expression of amiC/DSM2777_12425 [amiABC]/DSM2777_23155 [amiABC], DSM2777_05915 [ldtA_B_C_E]/DSM2777_17110 [ldtA_B_C_E], DSM2777_20890 [degP], DSM2777_03570 [dsbA]/DSM2777_11510 [dsbA]/DSM2777_19370 [dsbA], DSM2777_04955 [PPIA] and DSM2777_10665 [marA].
  DSM2777_10665 [marA] induces expression of DSM2777_11855 [acrA], DSM2777_11850 [acrB] and DSM2777_01605 [tolC].
  DSM2777_11855 [acrA] binds DSM2777_11850 [acrB].
  The complex of DSM2777_11855 [acrA] + DSM2777_11850 [acrB] binds DSM2777_01605 [tolC].
  DSM2777_07835 [lpxA] activates KDO2-lipid A.

[Genes]
  DSM2777_15015: sensor protein PhoQ [K07637; EC 2.7.13.3]
  DSM2777_15020: DNA-binding response regulator [K07660]
  DSM2777_04155: phosphoethanolamine transferase [K12975; EC 2.7.8.42]
  DSM2777_15715: phospholipid:lipid A palmitoyltransferase [K12973; EC 2.3.1.251]
  DSM2777_16860: UDP-4-amino-4-deoxy-L-arabinose--oxoglutarate aminotransferase [K07806; EC 2.6.1.87]
  DSM2777_16855: undecaprenyl-phosphate 4-deoxy-4-formamido-L-arabinose transferase [K10012; EC 2.4.2.53]
  DSM2777_16850: bifunctional UDP-glucuronic acid oxidase/UDP-4-amino-4-deoxy-L-arabinose formyltransferase [K10011; EC 2.1.2.13, 1.1.1.305]
  DSM2777_16845: 4-deoxy-4-formamido-L-arabinose-phosphoundecaprenol deformylase [K13014; EC 3.5.1.-]
  arnT (DSM2777_16840): 4-amino-4-deoxy-L-arabinose lipid A transferase [K07264; EC 2.4.2.43]
  DSM2777_16835: 4-amino-4-deoxy-L-arabinose-phospho-UDP flippase [K12962]
  DSM2777_16830: 4-amino-4-deoxy-L-arabinose-phospho-UDP flippase [K12963]
  DSM2777_22910: DNA-binding response regulator [K07771]
  DSM2777_10755: hydrolase [K03760; EC 2.7.8.43]
  DSM2777_17190: ABC transporter substrate-binding protein [K19226]
  DSM2777_17195: peptide ABC transporter permease [K19227]
  DSM2777_17200: peptide ABC transporter permease [K19228]
  DSM2777_17205: peptide ABC transporter ATP-binding protein [K19229]
  DSM2777_17210: peptide ABC transporter ATP-binding protein [K19230]
  DSM2777_07915: lipoporotein NlpE [K06079]
  cpxA (DSM2777_03290): two-component sensor histidine kinase [K07640; EC 2.7.13.3]
  DSM2777_03295: DNA-binding response regulator [K07662]
  amiC (DSM2777_07660): N-acetylmuramoyl-L-alanine amidase [K01448; EC 3.5.1.28]
  DSM2777_12425: N-acetylmuramoyl-L-alanine amidase [K01448; EC 3.5.1.28]
  DSM2777_23155: N-acetylmuramoyl-L-alanine amidase [K01448; EC 3.5.1.28]
  DSM2777_05915: L,D-transpeptidase [K19236]
  DSM2777_17110: peptidoglycan-binding protein [K19236]
  DSM2777_20890: serine endoprotease [K04771; EC 3.4.21.107]
  DSM2777_03570: protein disulfide isomerase [K03673; EC 1.8.4.15]
  DSM2777_11510: thiol:disulfide interchange protein [K03673; EC 1.8.4.15]
  DSM2777_19370: protein disulfide isomerase [K03673; EC 1.8.4.15]
  DSM2777_04955: peptidylprolyl isomerase [K03767; EC 5.2.1.8]
  DSM2777_10665: transcriptional regulator [K13632]
  DSM2777_11855: efflux transporter periplasmic adaptor subunit [K03585]
  DSM2777_11850: multidrug efflux RND transporter permease subunit [K18138]
  DSM2777_01605: hypothetical protein [K12340]
  DSM2777_07835: acyl-ACP--UDP-N-acetylglucosamine O-acyltransferase [K00677; EC 2.3.1.129]

[Related pathways]
  Amino sugar and nucleotide sugar metabolism; Lipopolysaccharide biosynthesis; Two-component system
